Organism: Ananas comosus
Source: PineappleCyc enzyme list, placed on PMN pathways by enzyme name (computationally predicted pathway/genome database)

Reactions in order:
1. L-cysteinylglycine + H2O => L-cysteine + glycine (EC 3.4.13.18)
   no enzyme is linked to this step in the database
   follows step 5
2. 5-oxo-L-proline + 2 H2O + ATP => H+ + L-glutamate + phosphate + ADP (EC 3.5.2.9)
   enzyme: 5-oxoprolinase, encoded by Aco016804, Aco014911
   follows step 6
3. L-glutamate + L-cysteine + ATP => γ-L-glutamyl-L-cysteine + ADP + phosphate + H+ (EC 6.3.2.2)
   no enzyme is linked to this step in the database
4. glycine + γ-L-glutamyl-L-cysteine + ATP => glutathione + ADP + phosphate + H+ (EC 6.3.2.3)
   enzyme: glutathione synthetase, encoded by Aco018770
5. glutathione + a proteinogenic amino acid => an α-(γ-L-glutamyl)-L-amino acid + L-cysteinylglycine (EC 2.3.2.2)
   enzyme: gamma-glutamyltranspeptidase, encoded by Aco010546, Aco017640, Aco014715
6. an α-(γ-L-glutamyl)-L-amino acid => an L-amino acid + 5-oxo-L-proline (EC 4.3.2.9)
   no enzyme is linked to this step in the database

Genes (6): Aco016804, Aco014911, Aco018770, Aco010546, Aco017640, Aco014715

The pathway described above is: γ-glutamyl cycle

Identifier: PWY-4041
Synonyms: glutathione metabolism
Pathway class: Reductant Biosynthesis
Sub-pathways: glutathione biosynthesis
Evidence in the reference record: computational

Summary (from the reference record of this pathway):
General background: The γ-glutamyl cycle has long been regarded as a glutathione-dependent amino acid transport system across membranes into cells such as L-cysteine, L-methionine, and L-glutamine [PMID 5274454]. Others have considered the cycle as a producer of extracellular signals, i.e. gamma-glutamyl amino acids, that are converted, for example to 5-oxoproline, which activates uptake and/or metabolism of amino acids [PMID 2575355]. In either case it has been demonstrated that the γ-glutamyl cycle links the intracellular glutathione biosynthesis and the consumption of glutathione, which represents the major thiol and reductant in eukaryotic organisms. About the pathway: The first step in the cycle comprises the formation of γ-glutamyl amino acids by cleaving the γ-peptide bond between glutamate and cysteine. The enzyme(s), i.e. γ-glutamyltransferase (GGT - syn. γ-glutamyl transpeptidase, EC 2.3.2.2) has been identified and partially characterized in Arabidopsis thaliana. It has been shown that the two identified genes encoding GGT are differentially expressed indicating variant functions in special tissues [PMID 17316175]. The following steps catalyzed by γ-glutamylcyclotransferase and 5-oxoprolinase producing 5-oxoproline and L-glutamate, respectively. Those enzymes have not yet been characterized in Arabidopsis, but have been shown to be present in plants [PMID 9601076] [PMID 7445678] [PMID 16660609] [PMID 11302195]. The final steps to close the cycle are carried out by glutamate-cysteine ligase and glutathione-synthase. The formation of the amide linkage between cycsteine and glutamate is catalyzed by the glutamate-cysteine ligase; the reaction has been regarded as rate-limiting step in the formation of glutathione and was characterized in Arabidopsis thaliana [PMID 1112810] [PMID 7937837]. Glutathione synthetase is a physiological dimer and catalyzes the ATP-dependent conversion of L-γ-glutamylcysteine to glutathione. The enzyme has been found and characterized in Arabidopsis confirming its molecular function by recombinant expressed protein and functional complementation of glutathione synthase deficient heterologous organisms [PMID 8612643] [PMID 8914526] [PMID 15302873].
